Spermidine biosynthesis in Paraburkholderia humisilvae

Class: Amine and polyamine biosynthesis. Proteins placed by automatic annotation (unreviewed entries).

Sub-pathway: spermidine from putrescine
Step 1 of 1: spermidine synthase (EC 2.5.1.16). Genes: speE_1 (LMG29542_04679, A0A6J5EBT3)
  S-adenosyl 3-(methylsulfanyl)propylamine + putrescine = S-methyl-5'-thioadenosine + spermidine + H(+) [RHEA:12721]
